Organism: Candidatus Comchoanobacter bicostacola Comchoano-1, genome GCF_024172705.1 (Gammaproteobacteria); 20 of 21 orthologous groups of one pathway present.

- RpsA, Ribosomal protein S1 (COG0539): MMH89_RS02950 (WP_258567960.1, 542 aa)
- RpsB, Ribosomal protein S2 (COG0052): MMH89_RS00560 (WP_258568442.1, 335 aa)
- RpsC, Ribosomal protein S3 (COG0092): MMH89_RS03540 (WP_258568076.1, 209 aa)
- RpsD, Ribosomal protein S4 or related protein (COG0522): MMH89_RS03455 (WP_258568059.1, 213 aa)
- RpsE, Ribosomal protein S5 (COG0098): MMH89_RS03485 (WP_258568065.1, 171 aa)
- RpsF, Ribosomal protein S6 (COG0360): MMH89_RS01445 (WP_258568603.1, 183 aa)
- RpsG, Ribosomal protein S7 (COG0049): MMH89_RS03590 (WP_258568086.1, 193 aa)
- RpsH, Ribosomal protein S8 (COG0096): MMH89_RS03500 (WP_258568068.1, 132 aa)
- RpsI, Ribosomal protein S9 (COG0103): MMH89_RS03905 (WP_258568140.1, 162 aa)
- RpsJ, Ribosomal protein S10 (COG0051): MMH89_RS03575 (WP_258568083.1, 110 aa)
- RpsK, Ribosomal protein S11 (COG0100): MMH89_RS03460 (WP_258568060.1, 147 aa)
- RpsL, Ribosomal protein S12 (COG0048): MMH89_RS03595 (WP_258568087.1, 125 aa)
- RpsM, Ribosomal protein S13 (COG0099): MMH89_RS03465 (WP_258568061.1, 120 aa)
- RpsN, Ribosomal protein S14 (COG0199): MMH89_RS03505 (WP_258568069.1, 103 aa)
- RpsO, Ribosomal protein S15P/S13E (COG0184): MMH89_RS01485 (WP_258568611.1, 91 aa)
- RpsP, Ribosomal protein S16 (COG0228): MMH89_RS03345 (WP_258568038.1, 92 aa)
- RpsQ, Ribosomal protein S17 (COG0186): MMH89_RS03525 (WP_258568073.1, 86 aa)
- RpsR, Ribosomal protein S18 (COG0238): MMH89_RS01445 (WP_258568603.1, 183 aa)
- RpsS, Ribosomal protein S19 (COG0185): MMH89_RS03550 (WP_258568078.1, 90 aa)
- RpsT, Ribosomal protein S20 (COG0268): MMH89_RS04025 (WP_258568163.1, 78 aa)
Not found in this genome: RpsU (COG0828)

Pathway or system: Ribosome 30S subunit.
